Sulfur metabolism in Vibrio splendidus
Subsystem of Vibrio_splendidus_S52_bc47__testmultiplegenomes_RAST_fbamodel_SEED_model (TheMEMOLab/SalmonMicrobialGenomeAtlas_SMGA), a genome-scale metabolic model of Vibrio splendidus. It holds 3 reactions and 6 genes.
The model file names no subsystems; reactions are grouped by the subsystem or pathway that their identifiers have in BiGG, VMH, KEGG or MetaCyc, so a group may be only a fragment of its pathway.

- HCN + H2S2O3 <=> H+ + Sulfite + Thiocyanate in the cytosol_0. thiosulfate:cyanide sulfurtranserase (EC 2.8.1.1), encoded by Vibrio_splendidus_S52_bc47__testmultiplegenomes.RAST.CDS.1181.
- 3 NADPH + 3 H+ + Sulfite => 3 H2O + 3 NADP + H2S in the cytosol_0. hydrogen-sulfide:NADP+ oxidoreductase (EC 1.8.1.2, 1.8.2.2), encoded by Vibrio_splendidus_S52_bc47__testmultiplegenomes.RAST.CDS.730 and Vibrio_splendidus_S52_bc47__testmultiplegenomes.RAST.CDS.729.
- 3-phosphoadenylylsulfate + trdrd => Adenosine 3-5-bisphosphate + H+ + Sulfite + trdox in the cytosol_0. adenosine 3 5 bisphosphate sulfite oxidized thioredoxin oxidoreductase 3 phosphoadenosine 5 phosphosulfate forming (EC 1.8.4.8), encoded by Vibrio_splendidus_S52_bc47__testmultiplegenomes.RAST.CDS.728 or (Vibrio_splendidus_S52_bc47__testmultiplegenomes.RAST.CDS.1137 or Vibrio_splendidus_S52_bc47__testmultiplegenomes.RAST.CDS.2002).